# Glycine, serine and threonine metabolism - Nocardia terpenica
KEGG pathway ntp00260
Organism: Nocardia terpenica (Prokaryotes > Bacteria > Actinomycetota > Nocardia)
Derived from the reference map by orthology, which does not show that the pathway is active here.
Class: Metabolism > Amino acid metabolism

Serine is derived from 3-phospho-D-glycerate, an intermediate of glycolysis, and glycine is derived from serine. Threonine is an essential amino acid, which animals cannot synthesize. In bacteria and plants, threonine is derived from aspartate.

Threonine biosynthesis, aspartate => homoserine => threonine (module M00018, complete in this genome)
1. L-Aspartate => 4-Phospho-L-aspartate. ATP + L-Aspartate <=> ADP + 4-Phospho-L-aspartate (R00480, EC 2.7.2.4). Catalysed by aspartate kinase: CRH09_02345.
2. 4-Phospho-L-aspartate => L-Aspartate 4-semialdehyde. L-Aspartate 4-semialdehyde + Orthophosphate + NADP+ <=> 4-Phospho-L-aspartate + NADPH + H+ (R02291, EC 1.2.1.11). Catalysed by aspartate-semialdehyde dehydrogenase: CRH09_02350.
3. L-Aspartate 4-semialdehyde <=> L-Homoserine. L-Homoserine + NAD+ <=> L-Aspartate 4-semialdehyde + NADH + H+ (R01773, EC 1.1.1.3). Catalysed by homoserine dehydrogenase: CRH09_07015. Alternatively: L-Homoserine + NADP+ <=> L-Aspartate 4-semialdehyde + NADPH + H+ (R01775, EC 1.1.1.3). Catalysed by homoserine dehydrogenase: CRH09_07015.
4. L-Homoserine => O-Phospho-L-homoserine. ATP + L-Homoserine <=> ADP + O-Phospho-L-homoserine (R01771, EC 2.7.1.39). Catalysed by homoserine kinase: CRH09_07025.
5. O-Phospho-L-homoserine => L-Threonine. O-Phospho-L-homoserine + H2O <=> L-Threonine + Orthophosphate (R01466, EC 4.2.3.1). Catalysed by threonine synthase: CRH09_07020, CRH09_10690.

Ectoine biosynthesis, aspartate => ectoine (module M00033, complete in this genome)
1. L-Aspartate => 4-Phospho-L-aspartate. Reaction R00480 (CRH09_02345), as in step 1 of module M00018.
2. 4-Phospho-L-aspartate => L-Aspartate 4-semialdehyde. Reaction R02291 (CRH09_02350), as in step 2 of module M00018.
3. L-Aspartate 4-semialdehyde => L-2,4-Diaminobutanoate. L-Glutamate + L-Aspartate 4-semialdehyde <=> 2-Oxoglutarate + L-2,4-Diaminobutanoate (R06977, EC 2.6.1.76). Catalysed by diaminobutyrate-2-oxoglutarate transaminase: ectB (CRH09_08820), CRH09_14440, ectB (CRH09_28090).
4. L-2,4-Diaminobutanoate => N(gamma)-Acetyldiaminobutyrate. L-2,4-Diaminobutanoate + Acetyl-CoA <=> N(gamma)-Acetyldiaminobutyrate + CoA (R06978, EC 2.3.1.178). Catalysed by L-2,4-diaminobutyric acid acetyltransferase: ectA (CRH09_08815), ectA (CRH09_28095).
5. N(gamma)-Acetyldiaminobutyrate => Ectoine. N(gamma)-Acetyldiaminobutyrate <=> H2O + Ectoine (R06979, EC 4.2.1.108). Catalysed by L-ectoine synthase: ectC (CRH09_28085).

Betaine biosynthesis, choline => betaine (module M00555, complete in this genome)
1. Choline => Betaine aldehyde. Choline + Acceptor <=> Betaine aldehyde + Reduced acceptor (R01025, EC 1.1.99.1). Catalysed by choline dehydrogenase: betA (CRH09_17805). Alternatively: Choline + Oxygen <=> Betaine aldehyde + Hydrogen peroxide (R01022, EC 1.1.3.17). Catalysed by choline oxidase: CRH09_09050.
2. Betaine aldehyde => Betaine. Betaine aldehyde + NAD+ + H2O <=> Betaine + NADH + 2 H+ (R02565, EC 1.2.1.8). Catalysed by betaine-aldehyde dehydrogenase: CRH09_07655, CRH09_09040, CRH09_26110. Alternatively: Betaine aldehyde + NADP+ + H2O <=> Betaine + NADPH + 2 H+ (R02566, EC 1.2.1.8). Catalysed by betaine-aldehyde dehydrogenase: CRH09_07655, CRH09_09040, CRH09_26110. Alternatively: Betaine aldehyde + Oxygen + H2O <=> Betaine + Hydrogen peroxide (R08211, EC 1.1.3.17). Catalysed by choline oxidase: CRH09_09050.

Serine biosynthesis, glycerate-3P => serine (module M00020, complete in this genome)
1. 3-Phospho-D-glycerate <=> 3-Phosphonooxypyruvate. 3-Phospho-D-glycerate + NAD+ <=> 3-Phosphonooxypyruvate + NADH + H+ (R01513, EC 1.1.1.95). Catalysed by D-3-phosphoglycerate dehydrogenase / 2-oxoglutarate reductase: CRH09_19440, CRH09_28385.
2. 3-Phosphonooxypyruvate <=> O-Phospho-L-serine. O-Phospho-L-serine + 2-Oxoglutarate <=> 3-Phosphonooxypyruvate + L-Glutamate (R04173, EC 2.6.1.52). Catalysed by phosphoserine aminotransferase: CRH09_04210.
3. O-Phospho-L-serine => L-Serine. O-Phospho-L-serine + H2O <=> L-Serine + Orthophosphate (R00582, EC 3.1.3.3). Catalysed by phosphoserine phosphatase: serB (CRH09_28855).

Glycine cleavage system (module M00621, complete in this genome)
1. Glycine + Lipoylprotein <=> [Protein]-S8-aminomethyldihydrolipoyllysine + CO2 (R03425, EC 1.4.4.2). Catalysed by glycine cleavage system P protein (glycine dehydrogenase): gcvP (CRH09_16575).
2. [Protein]-S8-aminomethyldihydrolipoyllysine + Tetrahydrofolate <=> Dihydrolipoylprotein + 5,10-Methylenetetrahydrofolate + Ammonia (R04125, EC 2.1.2.10). Catalysed by glycine cleavage system T protein (aminomethyltransferase): gcvT (CRH09_12315).
3. Dihydrolipoylprotein => Lipoylprotein. Dihydrolipoylprotein + NAD+ <=> Lipoylprotein + NADH + H+ (R03815, EC 1.8.1.4). Catalysed by dihydrolipoyl dehydrogenase: lpdA (CRH09_11370), lpdA (CRH09_37415).
4. From the substrate of step 2: Glycine + Tetrahydrofolate => Ammonia + 5,10-Methylenetetrahydrofolate. Glycine + Tetrahydrofolate + NAD+ <=> 5,10-Methylenetetrahydrofolate + Ammonia + CO2 + NADH + H+ (R01221, EC 1.4.1.27). Catalysed by glycine cleavage system P protein (glycine dehydrogenase): gcvP; dihydrolipoyl dehydrogenase: lpdA; glycine cleavage system T protein (aminomethyltransferase): gcvT; glycine cleavage system H protein: gcvH (CRH09_16550), CRH09_17855.

Betaine degradation, bacteria, betaine => pyruvate (module M00975, partly present)
1. Betaine => N,N-Dimethylglycine. Reaction R13016. No gene is listed for this step.
2. N,N-Dimethylglycine => Sarcosine. N,N-Dimethylglycine + Tetrahydrofolate + Oxygen <=> Sarcosine + 5,10-Methylenetetrahydrofolate + Hydrogen peroxide (R01564, EC 1.5.3.10). Catalysed by dimethylglycine oxidase: CRH09_17885.
3. Sarcosine => Glycine. Sarcosine + H2O + Oxygen <=> Glycine + Formaldehyde + Hydrogen peroxide (R00610, EC 1.5.3.1). Catalysed by sarcosine oxidase, subunit alpha: CRH09_17865; sarcosine oxidase, subunit beta: CRH09_17875; sarcosine oxidase, subunit delta: CRH09_17870; sarcosine oxidase, subunit gamma: CRH09_17860. Alternatively: Sarcosine + Tetrahydrofolate + Oxygen <=> Glycine + 5,10-Methylenetetrahydrofolate + Hydrogen peroxide (R12967, EC 1.5.3.24). Catalysed by sarcosine oxidase, subunit alpha: CRH09_17865; sarcosine oxidase, subunit beta: CRH09_17875; sarcosine oxidase, subunit delta: CRH09_17870; sarcosine oxidase, subunit gamma: CRH09_17860.
4. Glycine <=> L-Serine. 5,10-Methylenetetrahydrofolate + Glycine + H2O <=> Tetrahydrofolate + L-Serine (R00945, EC 2.1.2.1). Catalysed by glycine hydroxymethyltransferase: CRH09_34040.
5. L-Serine => Pyruvate. L-Serine <=> Pyruvate + Ammonia (R00220, EC 4.3.1.17, 4.3.1.19). Catalysed by L-serine dehydratase: CRH09_17850; threonine dehydratase: CRH09_07395, CRH09_09715, CRH09_12925, CRH09_13780.

Further reactions
L-Serine + L-Homocysteine => L-Cystathionine. L-Serine + L-Homocysteine <=> L-Cystathionine + H2O (R01290, EC 4.2.1.22). Catalysed by cystathionine beta-synthase: CRH09_34210, CRH09_34605.
L-2,4-Diaminobutanoate => 1,3-Diaminopropane. L-2,4-Diaminobutanoate <=> 1,3-Diaminopropane + CO2 (R07650, EC 4.1.1.86). Catalysed by L-2,4-diaminobutyrate decarboxylase: CRH09_08775.
Ectoine => 5-Hydroxyectoine. Ectoine + 2-Oxoglutarate + Oxygen <=> 5-Hydroxyectoine + Succinate + CO2 (R08050, EC 1.14.11.55). Catalysed by ectoine hydroxylase: thpD (CRH09_08825), thpD (CRH09_28080).
L-Threonine <=> Glycine. L-Threonine <=> Glycine + Acetaldehyde (R00751, EC 4.1.2.48). Catalysed by threonine aldolase: CRH09_31705.
Glycine => Glyoxylate. Glycine + H2O + Oxygen <=> Glyoxylate + Ammonia + Hydrogen peroxide (R00366, EC 1.4.3.3). Catalysed by D-amino-acid oxidase: CRH09_29895.
Aminoacetone => Methylglyoxal. Aminoacetone + H2O + Oxygen <=> Methylglyoxal + Ammonia + Hydrogen peroxide (R02529, EC 1.4.3.4). Catalysed by monoamine oxidase: CRH09_09550, CRH09_31970.
Glycine <=> Glyoxylate. Glycine + 2-Oxoglutarate <=> Glyoxylate + L-Glutamate (R00372, EC 2.6.1.44). Catalysed by alanine-glyoxylate transaminase / serine-glyoxylate transaminase / serine-pyruvate transaminase: CRH09_23565.
Glycine => Guanidinoacetate. L-Arginine + Glycine <=> L-Ornithine + Guanidinoacetate (R00565, EC 2.1.4.1). Catalysed by glycine amidinotransferase: CRH09_11975.
Glycine <=> L-Allothreonine. L-Allothreonine <=> Glycine + Acetaldehyde (R06171, EC 4.1.2.48). Catalysed by threonine aldolase: CRH09_31705.
L-Threonine => 2-Oxobutanoate. L-Threonine <=> 2-Oxobutanoate + Ammonia (R00996, EC 4.3.1.19). Catalysed by threonine dehydratase: CRH09_07395, CRH09_09715, CRH09_12925, CRH09_13780.
L-Serine <=> Hydroxypyruvate. L-Serine + Pyruvate <=> Hydroxypyruvate + L-Alanine (R00585, EC 2.6.1.51). Catalysed by alanine-glyoxylate transaminase / serine-glyoxylate transaminase / serine-pyruvate transaminase: CRH09_23565.
L-Serine <=> Glycine. L-Serine + Glyoxylate <=> Hydroxypyruvate + Glycine (R00588, EC 2.6.1.45). Catalysed by alanine-glyoxylate transaminase / serine-glyoxylate transaminase / serine-pyruvate transaminase: CRH09_23565.
L-Serine => L-Cysteine. L-Serine + Hydrogen sulfide <=> L-Cysteine + H2O (R00891, EC 4.2.1.22). Catalysed by cystathionine beta-synthase: CRH09_34210, CRH09_34605.
L-Serine => Phosphatidylserine. CDP-diacylglycerol + L-Serine <=> CMP + Phosphatidylserine (R01800, EC 2.7.8.8). Catalysed by CDP-diacylglycerol---serine O-phosphatidyltransferase: CRH09_37530.
L-Serine => L-Tryptophan. L-Serine + Indoleglycerol phosphate <=> L-Tryptophan + D-Glyceraldehyde 3-phosphate + H2O (R02722, EC 4.2.1.20). Catalysed by tryptophan synthase alpha chain: CRH09_13245; tryptophan synthase beta chain: trpB (CRH09_13240).
D-Glycerate => 2-Phospho-D-glycerate. D-Glycerate + ATP <=> 2-Phospho-D-glycerate + ADP (R08572, EC 2.7.1.165). Catalysed by glycerate 2-kinase: CRH09_09370, CRH09_38650.
2-Phospho-D-glycerate <=> 3-Phospho-D-glycerate (R01518, EC 5.4.2.11). Catalysed by 2,3-bisphosphoglycerate-dependent phosphoglycerate mutase: gpmA (CRH09_37040).

Compounds on the reference map, across all species
CO2; Ammonia; Pyruvate; Glycine; Glyoxylate; L-Aspartate; L-Serine; L-Tryptophan; L-Cysteine; Tetrahydrofolate; 2-Oxobutanoate; Choline; 5,10-Methylenetetrahydrofolate; Hydroxypyruvate; L-Threonine; 3-Phospho-D-glycerate; Sarcosine; D-Glycerate; L-Homoserine; Creatine; 5-Aminolevulinate; L-Aspartate 4-semialdehyde; Methylglyoxal; Betaine aldehyde; Guanidinoacetate; 2-Phospho-D-glycerate; Betaine; D-Serine; 1,3-Diaminopropane; O-Phospho-L-serine; N,N-Dimethylglycine; O-Phospho-L-homoserine; [Protein]-S8-aminomethyldihydrolipoyllysine; Aminoacetone; Lipoylprotein; L-Cystathionine; Phosphatidylserine; Dihydrolipoylprotein; 4-Phospho-L-aspartate; (R)-1-Aminopropan-2-ol; 3-Phosphonooxypyruvate; L-2,4-Diaminobutanoate; L-2-Amino-3-oxobutanoic acid; L-Allothreonine; Ectoine; N(gamma)-Acetyldiaminobutyrate; 5-Hydroxyectoine; N(alpha)-Acetyl-L-2,4-diaminobutyrate; (2S,3S)-2-Acetamido-3-hydroxy-4-aminobutyrate; 4-Amino-L-allothreonine

Modules complete in this genome
Serine biosynthesis, glycerate-3P => serine (M00020)
Ectoine biosynthesis, aspartate => ectoine (M00033)
Threonine biosynthesis, aspartate => homoserine => threonine (M00018)
Betaine biosynthesis, choline => betaine (M00555)
Glycine cleavage system (M00621)

Related pathways
Glycolysis / Gluconeogenesis; Citrate cycle (TCA cycle); Purine metabolism; Alanine, aspartate and glutamate metabolism; Cysteine and methionine metabolism; Valine, leucine and isoleucine biosynthesis; Lysine biosynthesis; Arginine and proline metabolism; Cyanoamino acid metabolism; D-Amino acid metabolism; Glycerophospholipid metabolism; Sphingolipid metabolism; Pyruvate metabolism; Glyoxylate and dicarboxylate metabolism; Propanoate metabolism; Methane metabolism; Porphyrin metabolism; Sulfur metabolism
